DUMP biosynthesis in Candidatus Omnitrophus magneticus

Class: Pyrimidine metabolism. Proteins placed by automatic annotation (unreviewed entries).

Sub-pathway: dUMP from dCTP (dUTP route)
Step 2 of 2: dUTP diphosphatase (EC 3.6.1.23). Genes: dut (OMAG_002109, A0A0F0CL94)
  dUTP + H2O = dUMP + diphosphate + H(+) [RHEA:10248]
